Bradyrhizobium elkanii K02K-Be
==============================

Carbohydrate-active enzymes of this genome, by CAZy family (locus or protein name [GenBank protein]).
Taxonomy ID: 29448
Lineage: cellular organisms; Bacteria; Pseudomonadati; Pseudomonadota; Alphaproteobacteria; Hyphomicrobiales; Nitrobacteraceae; Bradyrhizobium
Glycoside Hydrolases (GH) in 46 proteins; GlycosylTransferases (GT) in 59 proteins; Polysaccharide Lyases (PL) in 1 proteins; Carbohydrate Esterases (CE) in 9 proteins; Carbohydrate-Binding Modules (CBM) in 5 proteins

GH1
  QIH80_10245 [WLA50511.1]
GH2
  QIH80_44275 [WLA48491.1]
GH3
  QIH80_43055 [WLA48270.1]
  QIH80_22575 (NagZ) [WLA52605.1]
GH5
  QIH80_42590 [WLA48191.1]
  QIH80_09990 [WLA50462.1]
  QIH80_36765 (fragment) [WLA52991.1]
GH12
  QIH80_04340 (fragment) [WLA49482.1]
  QIH80_04350 (fragment) [WLA49483.1]
  QIH80_33330 [WLA46602.1]
GH13
  QIH80_11835 [WLA50803.1]
  QIH80_11830 (TreS) [WLA50802.1]
  QIH80_11810 (TreY) [WLA50798.1]
GH17
  QIH80_03575 [WLA49351.1]
  QIH80_22160 [WLA52538.1]
GH17+GT2
  QIH80_22170 [WLA52540.1]
GH18
  QIH80_33570 (fragment) [WLA46642.1]
  QIH80_33575 (fragment) [WLA46643.1]
GH23
  QIH80_31445 [WLA46275.1]
  QIH80_40975 [WLA47912.1]
  QIH80_01695 [WLA48998.1]
  QIH80_04185 [WLA49457.1]
  QIH80_40470 [WLA47819.1]
  QIH80_32310 [WLA46428.1]
  QIH80_41435 [WLA47985.1]
  QIH80_18955 [WLA52008.1]
GH28
  QIH80_33280 [WLA46592.1]
GH38
  QIH80_12360 (fragment) [WLA50890.1]
  QIH80_12365 (fragment) [WLA50891.1]
GH39
  QIH80_28780 [WLA45812.1]
GH77
  QIH80_11840 (MalQ) [WLA50804.1]
GH79
  QIH80_31290 [WLA46253.1]
GH102
  QIH80_44455 [WLA53063.1]
GH103
  QIH80_24000 [WLA45004.1]
  QIH80_35840 [WLA47032.1]
  QIH80_38340 [WLA47469.1]
  QIH80_09120 [WLA50306.1]
  QIH80_17250 [WLA51714.1]
  QIH80_09545 [WLA50382.1]
GH130
  QIH80_07590 [WLA50036.1]
GH176
  QIH80_30575 [WLA46132.1]
GH186
  QIH80_28490 [WLA45761.1]
GHnc
  QIH80_12325 [WLA50884.1]
GT1
  QIH80_33560 (fragment) [WLA46640.1]
GT2
  QIH80_36515 [WLA47147.1]
  QIH80_28675 (fragment) [WLA45794.1]
  QIH80_28680 [WLA45795.1]
  QIH80_04745 [WLA49540.1]
  QIH80_00465 [WLA48771.1]
  QIH80_28725 [WLA45802.1]
  QIH80_33145 (NodC) [WLA46570.1]
  QIH80_28485 (MdoH) [WLA45760.1]
  QIH80_28670 (fragment) [WLA45793.1]
  QIH80_16055 [WLA51517.1]
  QIH80_08055 [WLA50116.1]
  QIH80_18655 [WLA51956.1]
  QIH80_21295 [WLA52403.1]
GT4
  QIH80_42580 [WLA48189.1]
  QIH80_28820 [WLA45820.1]
  QIH80_28765 [WLA45809.1]
  QIH80_24260 [WLA45043.1]
  QIH80_42570 [WLA48187.1]
  QIH80_24270 [WLA45045.1]
  QIH80_30585 [WLA46134.1]
  QIH80_28785 [WLA45813.1]
  QIH80_14260 [WLA51204.1]
  QIH80_14245 [WLA51201.1]
  QIH80_14730 [WLA51294.1]
  QIH80_07585 [WLA50035.1]
  QIH80_07960 [WLA50098.1]
  QIH80_19735 [WLA52133.1]
  QIH80_14325 [WLA51217.1]
  QIH80_14625 [WLA52812.1]
  QIH80_09955 [WLA50456.1]
  QIH80_14255 [WLA51203.1]
  QIH80_14310 [WLA51214.1]
GT5
  QIH80_31955 (GlgA) [WLA46364.1]
  QIH80_30550 (GlgA) [WLA46127.1]
GT9
  QIH80_14630 (WaaF) [WLA51274.1]
GT19
  QIH80_20395 (LpxB) [WLA52243.1]
GT20
  QIH80_42700 [WLA48207.1]
GT22
  QIH80_02425 [WLA49135.1]
GT23
  QIH80_33115 [WLA46564.1]
GT26
  QIH80_09980 [WLA52771.1]
  QIH80_08060 [WLA50117.1]
GT30
  QIH80_36460 [WLA52989.1]
GT32
  QIH80_43575 [WLA48366.1]
GT35
  QIH80_39295 [WLA47633.1]
GT39
  QIH80_08975 [WLA50281.1]
GT41
  QIH80_09840 [WLA50435.1]
GT51
  QIH80_00405 [WLA48762.1]
  QIH80_24305 [WLA45051.1]
  QIH80_29015 [WLA45853.1]
  QIH80_09800 [WLA50427.1]
  QIH80_21280 (PbpC) [WLA52401.1]
  QIH80_00680 (MtgA) [WLA53083.1]
GT112
  QIH80_06185 [WLA49778.1]
GT119
  QIH80_12690 (FtsW) [WLA50939.1]
GT121
  QIH80_14645 [WLA51277.1]
GTnc
  QIH80_09415 [WLA50360.1]
  QIH80_14655 [WLA51279.1]
PL12
  QIH80_28770 [WLA45810.1]
CE4
  QIH80_31150 (PuuE) [WLA46232.1]
  QIH80_33150 (NodB) [WLA46571.1]
  QIH80_40405 (fragment) [WLA47807.1]
  QIH80_43985 [WLA48441.1]
  QIH80_18700 [WLA51964.1]
  QIH80_18695 [WLA51963.1]
CE8
  QIH80_33275 [WLA46591.1]
CE9
  QIH80_06025 (fragment) [WLA49748.1]
  QIH80_06020 (fragment) [WLA49747.1]
CBM48+GH13
  QIH80_11815 (TreZ) [WLA50799.1]
  QIH80_11820 (GlgX) [WLA50800.1]
  QIH80_11825 (GlgB) [WLA50801.1]
CBM50
  QIH80_42390 [WLA48154.1]
CBM50+CBM50
  QIH80_22520 [WLA52596.1]